Organism: Cryobacterium cryoconiti. Proteins placed by automatic annotation (unreviewed entries).

Sub-pathway: L-homoserine from L-aspartate
Step 1 of 3: aspartate kinase (EC 2.7.2.4). Genes: E3T49_12455 (A0A4Y8JYL5)
  L-aspartate + ATP = 4-phospho-L-aspartate + ADP [RHEA:23776]
Step 2 of 3: aspartate-semialdehyde dehydrogenase (EC 1.2.1.11). Genes: asd (E3T49_12450, A0A4Y8JSP7)
  L-aspartate 4-semialdehyde + phosphate + NADP(+) = 4-phospho-L-aspartate + NADPH + H(+) [RHEA:24284]
Step 3 of 3: homoserine dehydrogenase (EC 1.1.1.3). Genes: E3T49_06835 (A0A4Y8JW25)
  L-homoserine + NAD(+) = L-aspartate 4-semialdehyde + NADH + H(+) [RHEA:15757]
  L-homoserine + NADP(+) = L-aspartate 4-semialdehyde + NADPH + H(+) [RHEA:15761]

Sub-pathway: L-methionine from L-homocysteine (MetE route)
Step 1 of 1: 5-methyltetrahydropteroyltriglutamate--homocysteine S-methyltransferase (EC 2.1.1.14). Genes: metE (E3T49_14485, A0A4Y8JRN0)
  5-methyltetrahydropteroyltri-L-glutamate + L-homocysteine = tetrahydropteroyltri-L-glutamate + L-methionine [RHEA:21196]

Sub-pathway: L-methionine from L-homocysteine (MetH route)
Step 1 of 1: methionine synthase (EC 2.1.1.13). Genes: metH (E3T49_00755, A0A4Y8K053)
  (6S)-5-methyl-5,6,7,8-tetrahydrofolate + L-homocysteine = (6S)-5,6,7,8-tetrahydrofolate + L-methionine [RHEA:11172]

Sub-pathway: O-acetyl-L-homoserine from L-homoserine
Step 1 of 1: homoserine O-acetyltransferase (EC 2.3.1.31). Genes: metXA (E3T49_06515, A0A4Y8K1K5)
  L-homoserine + acetyl-CoA = O-acetyl-L-homoserine + CoA [RHEA:13701]

Pathway: L-methionine biosynthesis via de novo pathway (amino-acid biosynthesis) in Cryobacterium cryoconiti.
